Pentose phosphate pathway - Edaphobacter sp. 12200R-103
KEGG pathway eda00030
Organism: Edaphobacter sp. 12200R-103 (Prokaryotes > Bacteria > Acidobacteriota > Edaphobacter)
The steps and any description are KEGG's general ones. This genome's genes are matched to them by orthology.
Class: Metabolism > Carbohydrate metabolism

The pentose phosphate pathway is a process of glucose turnover that produces NADPH as reducing equivalents and pentoses as essential parts of nucleotides. There are two different phases in the pathway. One is irreversible oxidative phase in which glucose-6P is converted to ribulose-5P by oxidative decarboxylation, and NADPH is generated. The other is reversible non-oxidative phase in which phosphorylated sugars are interconverted to generate xylulose-5P, ribulose-5P, and ribose-5P. Phosphoribosyl pyrophosphate (PRPP) formed from ribose-5P is an activated compound used in the biosynthesis of histidine and purine/pyrimidine nucleotides. This pathway map also shows the Entner-Doudoroff pathway where 6-P-gluconate is dehydrated and then cleaved into pyruvate and glyceraldehyde-3P.

Pentose phosphate pathway (Pentose phosphate cycle) (module M00004, complete in this genome):
1) beta-D-Glucose 6-phosphate => D-Glucono-1,5-lactone 6-phosphate. beta-D-Glucose 6-phosphate + NADP+ <=> D-Glucono-1,5-lactone 6-phosphate + NADPH + H+ (R02736, EC 1.1.1.363, 1.1.1.49). Catalysed by glucose-6-phosphate 1-dehydrogenase: zwf (GWR55_03510), zwf (GWR55_17930). Alternatively: beta-D-Glucose 6-phosphate + NAD+ <=> D-Glucono-1,5-lactone 6-phosphate + NADH + H+ (R10907, EC 1.1.1.363). Catalysed by glucose-6-phosphate 1-dehydrogenase: zwf.
2) D-Glucono-1,5-lactone 6-phosphate => 6-Phospho-D-gluconate. D-Glucono-1,5-lactone 6-phosphate + H2O <=> 6-Phospho-D-gluconate (R02035, EC 3.1.1.31). Catalysed by 6-phosphogluconolactonase: pgl (GWR55_17935); 6-phosphogluconolactonase: GWR55_00435, GWR55_03220, GWR55_03285, GWR55_03290, GWR55_09445, GWR55_09450, GWR55_10855, GWR55_16620, GWR55_17555.
3) 6-Phospho-D-gluconate => D-Ribulose 5-phosphate. 6-Phospho-D-gluconate + NADP+ <=> D-Ribulose 5-phosphate + CO2 + NADPH + H+ (R01528, EC 1.1.1.44). Catalysed by 6-phosphogluconate dehydrogenase: gnd (GWR55_03505), gnd (GWR55_17925), gnd (GWR55_18770). Alternatively: 6-Phospho-D-gluconate + NAD+ <=> D-Ribulose 5-phosphate + CO2 + NADH + H+ (R10221, EC 1.1.1.343). Catalysed by 6-phosphogluconate dehydrogenase: gnd.
4) D-Ribulose 5-phosphate <=> D-Xylulose 5-phosphate (R01529, EC 5.1.3.1). Catalysed by ribulose-phosphate 3-epimerase: GWR55_10040.
5) From the product of step 3: D-Ribulose 5-phosphate <=> D-Ribose 5-phosphate. D-Ribose 5-phosphate <=> D-Ribulose 5-phosphate (R01056, EC 5.3.1.6). Catalysed by ribose 5-phosphate isomerase A: rpiA (GWR55_15610).
6) D-Ribose 5-phosphate + D-Xylulose 5-phosphate <=> Sedoheptulose 7-phosphate + D-Glyceraldehyde 3-phosphate. Sedoheptulose 7-phosphate + D-Glyceraldehyde 3-phosphate <=> D-Ribose 5-phosphate + D-Xylulose 5-phosphate (R01641, EC 2.2.1.1). Catalysed by transketolase: GWR55_11335, GWR55_15530, GWR55_15535, tkt (GWR55_17915).
7) Sedoheptulose 7-phosphate + D-Glyceraldehyde 3-phosphate <=> D-Erythrose 4-phosphate + D-Fructose 6-phosphate (R08575, EC 2.2.1.2). Catalysed by transaldolase: GWR55_12750.
8) D-Erythrose 4-phosphate + D-Xylulose 5-phosphate <=> D-Fructose 6-phosphate + D-Glyceraldehyde 3-phosphate. D-Fructose 6-phosphate + D-Glyceraldehyde 3-phosphate <=> D-Erythrose 4-phosphate + D-Xylulose 5-phosphate (R01067, EC 2.2.1.1). Catalysed by transketolase: GWR55_11335, GWR55_15530, GWR55_15535, tkt.
9) D-Fructose 6-phosphate <=> alpha-D-Glucose 6-phosphate. alpha-D-Glucose 6-phosphate <=> D-Fructose 6-phosphate (R13199, EC 5.3.1.9). Catalysed by glucose-6-phosphate isomerase: pgi (GWR55_05595).
10) alpha-D-Glucose 6-phosphate <=> beta-D-Glucose 6-phosphate (R02739, EC 5.3.1.9). Catalysed by glucose-6-phosphate isomerase: pgi.

Formaldehyde assimilation, ribulose monophosphate pathway (module M00345, complete in this genome):
1) D-Ribulose 5-phosphate + Formaldehyde <=> D-arabino-Hex-3-ulose 6-phosphate (R05338, EC 4.1.2.43). Catalysed by 3-hexulose-6-phosphate synthase / 6-phospho-3-hexuloisomerase: GWR55_03245.
2) D-arabino-Hex-3-ulose 6-phosphate <=> D-Fructose 6-phosphate (R05339, EC 5.3.1.27). Catalysed by 3-hexulose-6-phosphate synthase / 6-phospho-3-hexuloisomerase: GWR55_03245.
3) D-Fructose 6-phosphate => D-Fructose 1,6-bisphosphate. ATP + D-Fructose 6-phosphate <=> ADP + D-Fructose 1,6-bisphosphate (R00756, EC 2.7.1.11). Catalysed by ATP-dependent phosphofructokinase / diphosphate-dependent phosphofructokinase: GWR55_04745.
4) D-Fructose 1,6-bisphosphate <=> D-Glyceraldehyde 3-phosphate. D-Fructose 1,6-bisphosphate <=> Glycerone phosphate + D-Glyceraldehyde 3-phosphate (R01068, EC 4.1.2.13). Catalysed by fructose-bisphosphate aldolase, class II: GWR55_07910.

Further reactions:
  2-Dehydro-3-deoxy-6-phospho-D-gluconate <=> D-Glyceraldehyde 3-phosphate + Pyruvate (R05605, EC 4.1.2.14). Catalysed by 2-dehydro-3-deoxyphosphogluconate aldolase / (4S)-4-hydroxy-2-oxoglutarate aldolase: eda (GWR55_06490).
  D-Ribose 5-phosphate <=> 5-Phospho-alpha-D-ribose 1-diphosphate. ATP + D-Ribose 5-phosphate <=> AMP + 5-Phospho-alpha-D-ribose 1-diphosphate (R01049, EC 2.7.6.1). Catalysed by ribose-phosphate pyrophosphokinase: GWR55_12870.
  2-Dehydro-3-deoxy-D-gluconate => 2-Dehydro-3-deoxy-6-phospho-D-gluconate. ATP + 2-Dehydro-3-deoxy-D-gluconate <=> ADP + 2-Dehydro-3-deoxy-6-phospho-D-gluconate (R01541, EC 2.7.1.45). Catalysed by 2-dehydro-3-deoxygluconokinase: GWR55_06495.
  D-Xylulose 5-phosphate => D-Glyceraldehyde 3-phosphate. D-Xylulose 5-phosphate + Orthophosphate <=> Acetyl phosphate + D-Glyceraldehyde 3-phosphate + H2O (R01621, EC 4.1.2.9). Catalysed by xylulose-5-phosphate/fructose-6-phosphate phosphoketolase: GWR55_11525.
  D-Fructose 6-phosphate <=> D-Fructose 1,6-bisphosphate. Diphosphate + D-Fructose 6-phosphate <=> Orthophosphate + D-Fructose 1,6-bisphosphate (R00764, EC 2.7.1.90). Catalysed by ATP-dependent phosphofructokinase / diphosphate-dependent phosphofructokinase: GWR55_04745.
  D-Fructose 1,6-bisphosphate => D-Fructose 6-phosphate. D-Fructose 1,6-bisphosphate + H2O <=> D-Fructose 6-phosphate + Orthophosphate (R00762, EC 3.1.3.11). Catalysed by fructose-1,6-bisphosphatase I: fbp (GWR55_08475).
  alpha-D-Glucose 6-phosphate <=> beta-D-Fructose 6-phosphate (R02740, EC 5.3.1.9). Catalysed by glucose-6-phosphate isomerase: pgi.
  D-Gluconic acid => 6-Phospho-D-gluconate. ATP + D-Gluconic acid <=> ADP + 6-Phospho-D-gluconate (R01737, EC 2.7.1.12). Catalysed by gluconokinase: GWR55_05675.
  D-Glycerate => 2-Phospho-D-glycerate. D-Glycerate + ATP <=> 2-Phospho-D-glycerate + ADP (R08572, EC 2.7.1.165). Catalysed by glycerate 2-kinase: GWR55_11015.
  D-Glucono-1,5-lactone => D-Gluconic acid. D-Glucono-1,5-lactone + H2O <=> D-Gluconic acid (R01519, EC 3.1.1.17). Catalysed by gluconolactonase: GWR55_11305, GWR55_11345, GWR55_16615, GWR55_18755.
  D-Ribose <=> D-Ribose 5-phosphate. ATP + D-Ribose <=> ADP + D-Ribose 5-phosphate (R01051, EC 2.7.1.15). Catalysed by ribokinase: rbsK (GWR55_15820).
  alpha-D-Ribose 1-phosphate <=> D-Ribose 5-phosphate (R01057, EC 5.4.2.2). Catalysed by phosphoglucomutase: GWR55_06820.
  beta-D-Glucose <=> D-Glucono-1,5-lactone. beta-D-Glucose + NAD+ <=> D-Glucono-1,5-lactone + NADH + H+ (R01520, EC 1.1.1.47). Catalysed by glucose 1-dehydrogenase: GWR55_07820, GWR55_11365.
  beta-D-Glucose <=> D-Glucono-1,5-lactone. beta-D-Glucose + NADP+ <=> D-Glucono-1,5-lactone + NADPH + H+ (R01521, EC 1.1.1.47). Catalysed by glucose 1-dehydrogenase: GWR55_07820, GWR55_11365.
  2-Deoxy-D-ribose 5-phosphate <=> D-Glyceraldehyde 3-phosphate. 2-Deoxy-D-ribose 5-phosphate <=> D-Glyceraldehyde 3-phosphate + Acetaldehyde (R01066, EC 4.1.2.4). Catalysed by deoxyribose-phosphate aldolase: deoC (GWR55_07880).
  Deoxyribose <=> 2-Deoxy-D-ribose 5-phosphate. 2-Deoxy-D-ribose 5-phosphate + ADP <=> Deoxyribose + ATP (R02750, EC 2.7.1.15). Catalysed by ribokinase: rbsK.
  D-Glucose => D-Glucono-1,5-lactone. D-Glucose + Ubiquinone <=> D-Glucono-1,5-lactone + Ubiquinol (R06620, EC 1.1.5.2). Catalysed by quinoprotein glucose dehydrogenase: GWR55_00340, GWR55_10235.

Modules complete in this genome:
  Formaldehyde assimilation, ribulose monophosphate pathway (M00345)
  Pentose phosphate pathway (Pentose phosphate cycle) (M00004)
  PRPP biosynthesis, ribose-5P => PRPP (M00005)
  Pentose phosphate pathway, oxidative phase, glucose-6P => ribulose-5P (M00006)
  Pentose phosphate pathway, non-oxidative phase, fructose-6P => ribose-5P (M00007)
  Pentose phosphate pathway, archaea, fructose-6P => ribose-5P (M00580)
